Organism: Eucalyptus grandis
Source: MapMan bin assignment (MapMan 3, Phytozome 201)

Genes assigned to this bin (1):
- 2-o-glycerol-beta-d-galactose

MapMan bin: lipid metabolism > galactolipid synthesis
Identifier: 11.10.1001
Parent bin: lipid metabolism > glycolipid synthesis
